676764950 targets
Sisymbrium irio, PlantRegMap

Method: promoter motif matches that lie in conserved elements or pass the FunTFBS conservation filter

Targets with a functional binding site (FunTFBS) (114):
676708294, 676709648, 676711710, 676714892, 676715018, 676715460, 676715624, 676715626, 676715874, 676716594, 676716694, 676716706, 676717158, 676717210, 676717934, 676717994, 676718208, 676718246, 676719094, 676719598, 676719600, 676719640, 676720998, 676721348, 676721746,
676723216, 676723284, 676723378, 676723710, 676727132, 676727940, 676728286, 676731288, 676731734, 676732312, 676733510, 676733546, 676733722, 676734676, 676734868, 676737696, 676738792, 676739588, 676740136, 676740256, 676740846, 676741634, 676743198, 676744020, 676744074,
676745970, 676746140, 676746162, 676746742, 676746984, 676748264, 676749542, 676749700, 676749840, 676750076, 676751248, 676752034, 676752338, 676752528, 676752668, 676752772, 676753022, 676753470, 676754522, 676754638, 676758102, 676758450, 676758452, 676758794, 676759468,
676759748, 676761438, 676762920, 676763332, 676764264, 676764656, 676764910, 676765398, 676767226, 676767558, 676768786, 676770382, 676770560, 676771500, 676772492, 676772708, 676774080, 676774368, 676774482, 676777596, 676779412, 676780090, 676780112, 676780772, 676781044,
676781748, 676781948, 676782020, 676782272, 676782334, 676782674, 676784688, 676786132, 676786600, 676786602, 676788146, 676792602, 676794296, 676794960

Targets with a motif in a conserved element (354):
676785180, 676792574, 676739410, 676750620, 676727984, 676742296, 676729964, 676746570, 676755278, 676725546, 676756708, 676745214, 676727146, 676794474, 676732604, 676716280, 676744202, 676761940, 676729526, 676772226, 676794526, 676784474, 676730182, 676738434, 676756686,
676787720, 676745780, 676766562, 676726176, 676754752, 676727390, 676730562, 676765732, 676713702, 676715828, 676721664, 676718262, 676774826, 676746582, 676715338, 676739282, 676724766, 676744264, 676754164, 676773788, 676769310, 676788008, 676754834, 676774824, 676756246,
676735798, 676736676, 676742962, 676784436, 676751096, 676746568, 676749038, 676726670, 676729010, 676748842, 676715866, 676742212, 676757034, 676707812, 676743498, 676750042, 676760636, 676760586, 676757032, 676760864, 676775284, 676749762, 676790690, 676761212, 676774294,
676736678, 676753302, 676773504, 676724662, 676745030, 676734028, 676746072, 676724906, 676725402, 676784322, 676765170, 676713046, 676752316, 676728366, 676749258, 676723338, 676761552, 676729208, 676751232, 676715050, 676735010, 676764328, 676775722, 676749834, 676738800,
676770196, 676749428, 676749156, 676786656, 676774218, 676729182, 676753246, 676728018, 676746050, 676734206, 676756244, 676737284, 676747520, 676720408, 676718082, 676717882, 676749164, 676726700, 676789720, 676772238, 676750048, 676787716, 676720626, 676749920, 676748100,
676789500, 676710854, 676752358, 676761306, 676730354, 676749922, 676754796, 676754574, 676751528, 676710892, 676755254, 676788558, 676788982, 676788930, 676759734, 676724514, 676738164, 676723056, 676725950, 676735618, 676709616, 676772824, 676788838, 676754802, 676751278,
676789022, 676738008, 676713052, 676717970, 676794568, 676761082, 676742386, 676789050, 676786624, 676716596, 676771564, 676739838, 676708004, 676788924, 676775106, 676749818, 676749550, 676771700, 676780002, 676740106, 676786356, 676754750, 676776040, 676739544, 676727402,
676789454, 676737956, 676757696, 676732454, 676759234, 676721356, 676710808, 676753884, 676723778, 676765150, 676748580, 676730136, 676773282, 676713724, 676777496, 676717748, 676784676, 676769098, 676727066, 676781940, 676774168, 676773630, 676751758, 676790046, 676788214,
676761652, 676753862, 676728142, 676751690, 676729498, 676721544, 676751058, 676720378, 676773540, 676746998, 676755496, 676746332, 676735790, 676718272, 676774536, 676755442, 676788246, 676710682, 676749320, 676777796, 676763262, 676727096, 676737468, 676715012, 676745954,
676729090, 676712530, 676740438, 676760922, 676760788, 676750274, 676763574, 676789384, 676756520, 676766948, 676717508, 676758640, 676766042, 676782022, 676721262, 676749648, 676727342, 676789480, 676737056, 676789414, 676763264, 676757420, 676732736, 676734484, 676767804,
676730214, 676710890, 676717700, 676743466, 676718006, 676766558, 676754596, 676715240, 676745666, 676730194, 676763476, 676717892, 676756152, 676734940, 676789996, 676755498, 676779314, 676788248, 676766246, 676759388, 676792716, 676745782, 676722454, 676784674, 676731836,
676766466, 676765402, 676767568, 676723918, 676792506, 676770586, 676777444, 676719362, 676747950, 676718078, 676707858, 676738282, 676786098, 676716014, 676758018, 676758424, 676780362, 676777702, 676744206, 676754612, 676785528, 676784472, 676751582, 676714696, 676793066,
676730730, 676791020, 676717986, 676766276, 676779506, 676765792, 676774438, 676750292, 676725636, 676738050, 676734334, 676732468, 676718582, 676747654, 676785320, 676721034, 676722220, 676758744, 676768058, 676753672, 676715056, 676741420, 676784650, 676707860, 676791226,
676782364, 676730062, 676715900, 676731318, 676737254, 676745212, 676767484, 676740272, 676743392, 676727644, 676729092, 676772826, 676733070, 676764696, 676751964, 676774296, 676721084, 676730692, 676765048, 676775082, 676757458, 676776132, 676729846, 676742172, 676779900,
676762622, 676729430, 676712556, 676726616
